5-phospho-alpha-D-ribose 1-diphosphate biosynthesis in Apilactobacillus ozensis DSM 23829 = JCM 17196

Class: Metabolic intermediate biosynthesis. Proteins placed by automatic annotation (unreviewed entries).

Sub-pathway: 5-phospho-alpha-D-ribose 1-diphosphate from D-ribose 5-phosphate (route I)
Step 1 of 1: ribose-phosphate diphosphokinase (EC 2.7.6.1). Genes: prs (FD06_GL001223, A0A0R2AQU1)
  D-ribose 5-phosphate + ATP = 5-phospho-alpha-D-ribose 1-diphosphate + AMP + H(+) [RHEA:15609]
